# Tyrosine metabolism - Gynuella sunshinyii
KEGG pathway gsn00350
Organism: Gynuella sunshinyii (Prokaryotes > Bacteria > other Gammaproteobacteria > Gynuella)
Projected from a reference pathway through KEGG orthologs, so not all of it need apply to this organism.
Class: Metabolism > Amino acid metabolism

[Homoprotocatechuate degradation, homoprotocatechuate => 2-oxohept-3-enedioate (module M00533, partly present)]
Step 1: 3,4-Dihydroxyphenylacetate <=> 2-Hydroxy-5-carboxymethylmuconate semialdehyde. 3,4-Dihydroxyphenylacetate + Oxygen <=> 2-Hydroxy-5-carboxymethylmuconate semialdehyde (R03303, EC 1.13.11.15). Catalysed by 3,4-dihydroxyphenylacetate 2,3-dioxygenase: YC6258_05641.
Step 2: 2-Hydroxy-5-carboxymethylmuconate semialdehyde <=> 5-Carboxymethyl-2-hydroxymuconate. 2-Hydroxy-5-carboxymethylmuconate semialdehyde + NAD+ + H2O <=> 5-Carboxymethyl-2-hydroxymuconate + NADH + H+ (R04418, EC 1.1.1.312, 1.2.1.60). Catalysed by 5-carboxymethyl-2-hydroxymuconic-semialdehyde dehydrogenase: YC6258_05650; 2-hydroxy-4-carboxymuconate semialdehyde hemiacetal dehydrogenase: YC6258_04095.
Step 3: 5-Carboxymethyl-2-hydroxymuconate <=> 5-Carboxy-2-oxohept-3-enedioate (R04379, EC 5.3.3.10). Catalysed by 5-carboxymethyl-2-hydroxymuconate isomerase: YC6258_05649.
Step 4: 5-Carboxy-2-oxohept-3-enedioate => 2-Hydroxyhepta-2,4-dienedioate. Reaction R04380. No gene is listed for this step.
Step 5: 2-Hydroxyhepta-2,4-dienedioate <=> 2-Oxohept-3-enedioate. Reaction R04134. No gene is listed for this step.

[Further reactions]
L-Tyrosine <=> 3-(4-Hydroxyphenyl)pyruvate. L-Tyrosine + 2-Oxoglutarate <=> 3-(4-Hydroxyphenyl)pyruvate + L-Glutamate (R00734, EC 2.6.1.1, 2.6.1.9). Catalysed by aspartate aminotransferase: YC6258_03256, YC6258_05884; histidinol-phosphate aminotransferase: YC6258_04416, YC6258_04467.
Tyramine => 4-Hydroxyphenylacetaldehyde. Tyramine + H2O + Oxygen <=> 4-Hydroxyphenylacetaldehyde + Ammonia + Hydrogen peroxide (R02382, EC 1.4.3.-). Catalysed by tyramine oxidase subunit A: YC6258_01750; tyramine oxidase subunit B: YC6258_01752.
4-Hydroxyphenylacetate => 3,4-Dihydroxyphenylacetate. 4-Hydroxyphenylacetate + Oxygen + NADH + H+ <=> 3,4-Dihydroxyphenylacetate + NAD+ + H2O (R02698, EC 1.14.14.9). Catalysed by 4-hydroxyphenylacetate 3-hydroxylase, reductase component: YC6258_05642; 4-hydroxyphenylacetate 3-monooxygenase: YC6258_01805, YC6258_05643.
2-Hydroxy-5-carboxymethylmuconate semialdehyde <=> 5-Carboxymethyl-2-hydroxymuconate. 2-Hydroxy-5-carboxymethylmuconate semialdehyde + NADP+ + H2O <=> 5-Carboxymethyl-2-hydroxymuconate + NADPH + H+ (R04419, EC 1.1.1.312). Catalysed by 2-hydroxy-4-carboxymuconate semialdehyde hemiacetal dehydrogenase: YC6258_04095.
2-Hydroxyhepta-2,4-dienedioate => 2,4-Dihydroxyhept-2-enedioate. 2-Hydroxyhepta-2,4-dienedioate + H2O <=> 2,4-Dihydroxyhept-2-enedioate (R06897, EC 4.2.1.-). Catalysed by 2-oxo-hept-3-ene-1,7-dioate hydratase: YC6258_05648.
2,4-Dihydroxyhept-2-enedioate => Succinate semialdehyde. Succinate semialdehyde + Pyruvate <=> 2,4-Dihydroxyhept-2-enedioate (R01647, EC 4.1.2.52). Catalysed by 4-hydroxy-2-oxoheptanedioate aldolase: YC6258_01858, YC6258_05647.
Succinate semialdehyde => Succinate. Succinate semialdehyde + NAD+ + H2O <=> Succinate + NADH + H+ (R00713, EC 1.2.1.16). Catalysed by succinate-semialdehyde dehydrogenase / glutarate-semialdehyde dehydrogenase: YC6258_00315.
Succinate semialdehyde => Succinate. Succinate semialdehyde + NADP+ + H2O <=> Succinate + NADPH + H+ (R00714, EC 1.2.1.16, 1.2.1.79). Catalysed by succinate-semialdehyde dehydrogenase / glutarate-semialdehyde dehydrogenase: YC6258_00315.
2-Oxohept-3-enedioate => 2,4-Dihydroxyhept-2-enedioate. 2-Oxohept-3-enedioate + H2O <=> 2,4-Dihydroxyhept-2-enedioate (R04132, EC 4.2.1.-). Catalysed by 2-oxo-hept-3-ene-1,7-dioate hydratase: YC6258_05648.
Dopamine => 3,4-Dihydroxyphenylacetaldehyde. Dopamine + H2O + Oxygen <=> 3,4-Dihydroxyphenylacetaldehyde + Ammonia + Hydrogen peroxide (R04300, EC 1.4.3.-). Catalysed by tyramine oxidase subunit A: YC6258_01750; tyramine oxidase subunit B: YC6258_01752.
3,4-Dihydroxyphenylethyleneglycol <=> 3,4-Dihydroxymandelaldehyde. 3,4-Dihydroxyphenylethyleneglycol + NAD+ <=> 3,4-Dihydroxymandelaldehyde + NADH + H+ (R04880, EC 1.1.1.1). Catalysed by S-(hydroxymethyl)glutathione dehydrogenase / alcohol dehydrogenase: YC6258_04188; acetaldehyde dehydrogenase / alcohol dehydrogenase: YC6258_04924; alcohol dehydrogenase, propanol-preferring: YC6258_02120, YC6258_04088.
